Pathway: Cationic antimicrobial peptide (CAMP) resistance - Pseudarthrobacter sulfonivorans
KEGG pathway psul01503
Organism: Pseudarthrobacter sulfonivorans (Prokaryotes > Bacteria > Actinomycetota > Pseudarthrobacter)
Genes are placed on KEGG's reference pathway by orthology. The organism may not use every step.
Class: Human Diseases > Drug resistance: antimicrobial

Genes:
  AU252_18455: peptidase S1 [K04771; EC 3.4.21.107]
  AU252_10265: peptidylprolyl isomerase [K03767; EC 5.2.1.8]
